Organism: Nocardia mangyaensis. Proteins placed by automatic annotation (unreviewed entries).

Member: enoyl-[acyl-carrier-protein] reductase (NADH) (EC 1.3.1.9). Genes: BOX37_18745 (A0A1J0VUC2)
  a 2,3-saturated acyl-[ACP] + NAD(+) = a (2E)-enoyl-[ACP] + NADH + H(+) [RHEA:10240]
  a 2,3-saturated acyl-CoA + NAD(+) = a (2E)-enoyl-CoA + NADH + H(+) [RHEA:18177]
Other members. Genes: BOX37_05410 (A0A1J0VN84), BOX37_07850 (A0A1J0VPF9), BOX37_09830 (A0A1J0VQ98), BOX37_30445 (A0A1J0VZZ0)

Pathway: mycolic acid biosynthesis (lipid metabolism) in Nocardia mangyaensis.
